Regulon: Glyma.13G349500 targets
Species: Glycine max
Database: PlantRegMap
Method: promoter scan with the factor's binding motif, no further support

Genes with the motif in their promoter (1376):
Glyma.11G085000 Glyma.15G026200 Glyma.08G234600 Glyma.04G194900 Glyma.19G036600 Glyma.12G166500 Glyma.18G220100 Glyma.10G106900 Glyma.07G236200 Glyma.08G320100 Glyma.10G238800 Glyma.09G068200 Glyma.13G081100 Glyma.11G187300 Glyma.04G124100 Glyma.09G129400 Glyma.01G213300 Glyma.15G122700 Glyma.01G181200 Glyma.12G095400 Glyma.09G068400 Glyma.11G189800 Glyma.01G135200 Glyma.11G040900 Glyma.06G054000
Glyma.14G176400 Glyma.18G051300 Glyma.06G023400 Glyma.03G050500 Glyma.04G191900 Glyma.07G186200 Glyma.19G003600 Glyma.05G156500 Glyma.03G225800 Glyma.01G155000 Glyma.07G114600 Glyma.19G131900 Glyma.19G213000 Glyma.13G136200 Glyma.20G106200 Glyma.10G000500 Glyma.12G194200 Glyma.18G267200 Glyma.14G055200 Glyma.11G240100 Glyma.09G120200 Glyma.18G068200 Glyma.04G082500 Glyma.11G173400 Glyma.02G254800
Glyma.04G067900 Glyma.03G097500 Glyma.14G115700 Glyma.13G365500 Glyma.06G110500 Glyma.02G098400 Glyma.15G244200 Glyma.18G067800 Glyma.19G215300 Glyma.18G053100 Glyma.08G042100 Glyma.18G206900 Glyma.08G182400 Glyma.18G226500 Glyma.18G092300 Glyma.17G229700 Glyma.03G232200 Glyma.06G021300 Glyma.12G211200 Glyma.02G095600 Glyma.15G113200 Glyma.06G047000 Glyma.10G203100 Glyma.01G238900 Glyma.01G055100
Glyma.13G372500 Glyma.08G026800 Glyma.13G060500 Glyma.20G204800 Glyma.10G066100 Glyma.09G111700 Glyma.03G114800 Glyma.19G011400 Glyma.05G045300 Glyma.08G033200 Glyma.17G207500 Glyma.04G207200 Glyma.17G113900 Glyma.16G026800 Glyma.09G258500 Glyma.07G196800 Glyma.13G309200 Glyma.17G133500 Glyma.09G106300 Glyma.04G251400 Glyma.12G056500 Glyma.12G080100 Glyma.04G062800 Glyma.19G182100 Glyma.06G210500
Glyma.11G063700 Glyma.11G017600 Glyma.02G158600 Glyma.09G124900 Glyma.17G053300 Glyma.08G282200 Glyma.18G011500 Glyma.17G087100 Glyma.02G161000 Glyma.10G269700 Glyma.19G187100 Glyma.13G256000 Glyma.13G116300 Glyma.18G056400 Glyma.17G128000 Glyma.20G042400 Glyma.11G132000 Glyma.18G227700 Glyma.01G177700 Glyma.08G007400 Glyma.19G081200 Glyma.14G032200 Glyma.15G180600 Glyma.05G244200 Glyma.01G136600
Glyma.08G174000 Glyma.03G059900 Glyma.15G270500 Glyma.08G118900 Glyma.18G246200 Glyma.19G178400 Glyma.13G223300 Glyma.17G058800 Glyma.08G082800 Glyma.17G072300 Glyma.18G111100 Glyma.19G223600 Glyma.08G092700 Glyma.18G197200 Glyma.12G195500 Glyma.01G208100 Glyma.10G241300 Glyma.05G248500 Glyma.11G000800 Glyma.08G179800 Glyma.07G166700 Glyma.13G113900 Glyma.05G046600 Glyma.20G136100 Glyma.03G032900
Glyma.01G046000 Glyma.13G085700 Glyma.20G074700 Glyma.09G003200 Glyma.01G043800 Glyma.19G004800 Glyma.17G156900 Glyma.06G228200 Glyma.07G089200 Glyma.10G226400 Glyma.18G253400 Glyma.02G267400 Glyma.18G094700 Glyma.13G163600 Glyma.08G030200 Glyma.12G153500 Glyma.18G138300 Glyma.12G029600 Glyma.06G089500 Glyma.01G066100 Glyma.18G233500 Glyma.09G192400 Glyma.13G341800 Glyma.04G118100 Glyma.12G158600
Glyma.01G183600 Glyma.08G275200 Glyma.01G107900 Glyma.19G209700 Glyma.03G197900 Glyma.20G124700 Glyma.07G132900 Glyma.04G094900 Glyma.16G029400 Glyma.06G182600 Glyma.13G213000 Glyma.01G055300 Glyma.13G312800 Glyma.15G033800 Glyma.06G260100 Glyma.11G107000 Glyma.09G260900 Glyma.04G168300 Glyma.14G136300 Glyma.15G199300 Glyma.10G231500 Glyma.07G084900 Glyma.15G034300 Glyma.09G261300 Glyma.09G061400
Glyma.06G188900 Glyma.03G249100 Glyma.13G086000 Glyma.14G144600 Glyma.07G005700 Glyma.08G285100 Glyma.18G101700 Glyma.06G180200 Glyma.10G070200 Glyma.12G225100 Glyma.08G137100 Glyma.08G274600 Glyma.02G171200 Glyma.18G246300 Glyma.19G091100 Glyma.09G236800 Glyma.04G182400 Glyma.06G088100 Glyma.06G256100 Glyma.19G185400 Glyma.10G156200 Glyma.01G206600 Glyma.12G085700 Glyma.08G083200 Glyma.13G228500
Glyma.13G340600 Glyma.18G274500 Glyma.04G196100 Glyma.15G063300 Glyma.09G081400 Glyma.17G079200 Glyma.05G090000 Glyma.14G183400 Glyma.17G062900 Glyma.06G263500 Glyma.05G011300 Glyma.07G140200 Glyma.19G159200 Glyma.12G072500 Glyma.13G075000 Glyma.05G038200 Glyma.07G030800 Glyma.05G150500 Glyma.09G099200 Glyma.08G089200 Glyma.15G001200 Glyma.11G234400 Glyma.02G164300 Glyma.05G008200 Glyma.10G273900
Glyma.18G050100 Glyma.03G240100 Glyma.14G122500 Glyma.10G093700 Glyma.03G054600 Glyma.09G198900 Glyma.07G035200 Glyma.03G187400 Glyma.09G108400 Glyma.08G002700 Glyma.15G241600 Glyma.02G012300 Glyma.12G023200 Glyma.19G031900 Glyma.10G185600 Glyma.18G067700 Glyma.03G010900 Glyma.05G041100 Glyma.02G163400 Glyma.08G361500 Glyma.13G061500 Glyma.15G044100 Glyma.03G080200 Glyma.18G090700 Glyma.12G163500
Glyma.04G087200 Glyma.09G069300 Glyma.17G156800 Glyma.06G275500 Glyma.12G044100 Glyma.17G184000 Glyma.10G146000 Glyma.13G130500 Glyma.13G361400 Glyma.08G173300 Glyma.08G312300 Glyma.02G022900 Glyma.08G162400 Glyma.07G089000 Glyma.05G156700 Glyma.06G025100 Glyma.10G291900 Glyma.16G135000 Glyma.19G239600 Glyma.19G015500 Glyma.01G112400 Glyma.10G028300 Glyma.U032400 Glyma.16G064100 Glyma.07G197100
Glyma.19G038600 Glyma.06G171000 Glyma.11G141800 Glyma.09G030800 Glyma.19G158100 Glyma.15G147500 Glyma.18G140500 Glyma.02G025900 Glyma.12G022100 Glyma.06G154500 Glyma.10G286600 Glyma.16G107000 Glyma.06G212100 Glyma.10G130300 Glyma.12G081300 Glyma.16G049300 Glyma.19G244900 Glyma.06G061500 Glyma.17G104200 Glyma.10G212700 Glyma.13G148900 Glyma.12G180600 Glyma.15G161200 Glyma.15G149100 Glyma.05G065400
Glyma.09G055400 Glyma.05G111600 Glyma.09G211200 Glyma.18G252300 Glyma.07G227000 Glyma.08G074900 Glyma.19G257500 Glyma.15G274900 Glyma.18G071700 Glyma.19G005700 Glyma.05G008100 Glyma.06G063900 Glyma.06G029600 Glyma.13G210500 Glyma.03G200900 Glyma.10G170800 Glyma.06G088800 Glyma.01G008500 Glyma.18G118000 Glyma.10G224600 Glyma.08G060500 Glyma.13G049200 Glyma.13G085600 Glyma.15G033000 Glyma.19G261400
Glyma.18G172900 Glyma.17G205300 Glyma.20G148900 Glyma.08G047500 Glyma.19G186000 Glyma.11G136100 Glyma.11G114300 Glyma.19G257300 Glyma.06G093100 Glyma.05G172600 Glyma.20G041300 Glyma.18G167500 Glyma.04G050400 Glyma.20G007300 Glyma.15G031600 Glyma.13G203500 Glyma.15G072500 Glyma.07G060800 Glyma.06G092500 Glyma.17G175000 Glyma.20G230500 Glyma.01G037100 Glyma.04G207700 Glyma.12G139100 Glyma.14G189300
Glyma.17G089000 Glyma.02G054300 Glyma.03G126600 Glyma.04G144000 Glyma.02G157700 Glyma.04G008600 Glyma.14G173300 Glyma.10G011100 Glyma.07G231800 Glyma.10G064300 Glyma.17G106900 Glyma.09G061900 Glyma.11G083300 Glyma.06G110300 Glyma.16G131500 Glyma.08G114600 Glyma.08G220500 Glyma.13G006700 Glyma.03G090700 Glyma.15G138800 Glyma.11G125400 Glyma.09G177000 Glyma.08G277600 Glyma.13G025600 Glyma.05G129800
Glyma.15G210700 Glyma.14G152200 Glyma.08G312400 Glyma.05G167700 Glyma.17G232900 Glyma.07G116500 Glyma.06G053100 Glyma.07G036300 Glyma.20G093600 Glyma.03G045300 Glyma.03G029100 Glyma.07G266200 Glyma.13G167400 Glyma.15G131500 Glyma.06G284800 Glyma.09G242600 Glyma.19G244400 Glyma.12G054100 Glyma.20G134100 Glyma.13G291300 Glyma.07G056700 Glyma.01G071500 Glyma.13G309300 Glyma.10G192600 Glyma.19G170700
Glyma.08G036000 Glyma.16G073200 Glyma.07G261200 Glyma.16G074500 Glyma.12G102400 Glyma.13G032200 Glyma.07G090100 Glyma.11G244100 Glyma.18G063900 Glyma.01G031200 Glyma.16G192800 Glyma.15G065800 Glyma.19G167100 Glyma.14G090400 Glyma.11G205500 Glyma.06G158700 Glyma.03G050800 Glyma.09G251400 Glyma.04G233200 Glyma.01G001500 Glyma.14G079400 Glyma.04G157300 Glyma.16G212100 Glyma.14G140400 Glyma.18G048300
Glyma.13G035700 Glyma.06G312200 Glyma.18G217700 Glyma.20G106600 Glyma.10G246300 Glyma.01G214700 Glyma.15G126800 Glyma.17G248000 Glyma.06G149000 Glyma.12G048200 Glyma.04G194500 Glyma.02G082000 Glyma.13G314900 Glyma.10G025000 Glyma.04G086800 Glyma.08G092100 Glyma.08G107200 Glyma.01G001600 Glyma.03G160600 Glyma.20G087700 Glyma.03G094300 Glyma.20G059100 Glyma.18G282300 Glyma.11G063200 Glyma.09G025400
Glyma.18G174500 Glyma.10G208500 Glyma.20G112000 Glyma.16G201300 Glyma.07G198600 Glyma.15G067100 Glyma.13G089600 Glyma.17G136900 Glyma.12G037400 Glyma.02G249300 Glyma.18G010500 Glyma.12G203200 Glyma.10G266000 Glyma.17G112100 Glyma.05G209600 Glyma.08G349400 Glyma.20G127600 Glyma.13G182200 Glyma.05G166000 Glyma.05G178300 Glyma.07G136500 Glyma.13G078100 Glyma.14G024300 Glyma.04G248600 Glyma.17G071500
Glyma.15G109400 Glyma.06G275100 Glyma.17G209000 Glyma.01G090600 Glyma.04G164200 Glyma.12G129500 Glyma.02G219000 Glyma.19G242300 Glyma.13G002500 Glyma.20G043800 Glyma.19G166700 Glyma.05G170800 Glyma.02G222300 Glyma.19G203800 Glyma.01G199400 Glyma.03G148300 Glyma.12G163400 Glyma.06G284900 Glyma.04G146700 Glyma.16G005600 Glyma.19G042900 Glyma.19G114700 Glyma.11G129500 Glyma.12G147400 Glyma.06G053800
Glyma.12G240100 Glyma.13G313600 Glyma.01G214800 Glyma.18G015100 Glyma.09G019200 Glyma.06G114000 Glyma.18G094600 Glyma.06G086900 Glyma.17G166700 Glyma.11G149700 Glyma.12G143800 Glyma.03G002000 Glyma.11G134500 Glyma.03G007500 Glyma.05G032000 Glyma.01G068800 Glyma.07G092400 Glyma.18G277200 Glyma.07G055800 Glyma.20G166000 Glyma.13G114900 Glyma.12G056600 Glyma.14G093900 Glyma.18G180700 Glyma.16G056600
Glyma.10G259900 Glyma.11G106500 Glyma.08G127500 Glyma.09G097000 Glyma.16G128400 Glyma.03G195600 Glyma.10G260800 Glyma.02G148000 Glyma.16G019000 Glyma.07G119600 Glyma.04G191500 Glyma.07G074200 Glyma.04G065400 Glyma.14G199600 Glyma.16G209500 Glyma.10G091600 Glyma.03G115700 Glyma.18G232400 Glyma.01G155700 Glyma.06G167400 Glyma.04G051000 Glyma.03G247200 Glyma.05G054600 Glyma.13G029500 Glyma.09G193700
Glyma.20G074600 Glyma.13G039600 Glyma.08G038300 Glyma.01G009900 Glyma.13G280900 Glyma.14G151000 Glyma.10G040800 Glyma.20G019800 Glyma.04G247100 Glyma.16G057300 Glyma.07G120800 Glyma.13G153000 Glyma.06G126100 Glyma.12G206300 Glyma.08G230900 Glyma.01G111100 Glyma.06G275900 Glyma.15G064600 Glyma.12G186000 Glyma.06G150700 Glyma.02G080500 Glyma.02G168900 Glyma.03G220800 Glyma.18G031400 Glyma.06G132100
Glyma.04G080400 Glyma.18G011200 Glyma.14G178200 Glyma.11G253400 Glyma.13G341300 Glyma.15G064400 Glyma.09G235500 Glyma.16G058000 Glyma.06G079500 Glyma.16G042600 Glyma.13G084300 Glyma.11G129000 Glyma.16G040600 Glyma.10G118500 Glyma.10G254500 Glyma.18G199600 Glyma.11G072800 Glyma.03G157000 Glyma.12G128100 Glyma.19G191500 Glyma.15G062500 Glyma.13G279900 Glyma.14G112700 Glyma.U027700 Glyma.14G171000
Glyma.06G088500 Glyma.03G035900 Glyma.04G144200 Glyma.12G055000 Glyma.19G090500 Glyma.12G063300 Glyma.18G136600 Glyma.06G248400 Glyma.02G217100 Glyma.17G111200 Glyma.15G234800 Glyma.10G298000 Glyma.02G141500 Glyma.13G108200 Glyma.04G130900 Glyma.18G171100 Glyma.02G184400 Glyma.11G018000 Glyma.15G106600 Glyma.06G255800 Glyma.03G257600 Glyma.11G044700 Glyma.10G262900 Glyma.13G081400 Glyma.08G019700
Glyma.14G174700 Glyma.14G091500 Glyma.20G243100 Glyma.03G035200 Glyma.U023100 Glyma.06G173800 Glyma.04G192300 Glyma.09G238500 Glyma.07G036200 Glyma.08G066200 Glyma.20G144100 Glyma.15G088600 Glyma.02G270300 Glyma.03G247900 Glyma.13G216400 Glyma.17G190200 Glyma.18G016600 Glyma.06G295000 Glyma.02G125400 Glyma.02G058400 Glyma.19G051700 Glyma.02G264200 Glyma.16G136100 Glyma.06G016400 Glyma.10G259400
Glyma.18G000600 Glyma.13G232700 Glyma.19G035600 Glyma.15G064300 Glyma.09G055700 Glyma.12G240000 Glyma.18G266400 Glyma.17G258400 Glyma.12G096900 Glyma.U028900 Glyma.16G022000 Glyma.20G081100 Glyma.06G184700 Glyma.08G070000 Glyma.03G155800 Glyma.18G266900 Glyma.15G247600 Glyma.14G009300 Glyma.18G082500 Glyma.14G077100 Glyma.18G103800 Glyma.13G315400 Glyma.07G116200 Glyma.02G123100 Glyma.16G134400
Glyma.02G070600 Glyma.07G083300 Glyma.13G174700 Glyma.14G176100 Glyma.19G219700 Glyma.06G174000 Glyma.18G251300 Glyma.18G164200 Glyma.U008700 Glyma.02G162400 Glyma.08G318900 Glyma.14G014100 Glyma.18G291100 Glyma.04G118000 Glyma.15G223900 Glyma.06G073700 Glyma.18G002500 Glyma.12G234900 Glyma.20G007100 Glyma.06G013900 Glyma.10G010000 Glyma.07G207200 Glyma.13G204400 Glyma.15G003000 Glyma.05G086400
Glyma.08G309300 Glyma.09G106500 Glyma.09G266800 Glyma.07G056900 Glyma.08G023500 Glyma.14G130000 Glyma.03G142100 Glyma.13G128200 Glyma.04G191300 Glyma.13G082600 Glyma.13G185200 Glyma.03G066300 Glyma.18G200300 Glyma.05G222800 Glyma.15G052500 Glyma.03G160800 Glyma.03G067500 Glyma.U003100 Glyma.18G024500 Glyma.12G027700 Glyma.02G172600 Glyma.09G127100 Glyma.13G080900 Glyma.12G037100 Glyma.14G142300
Glyma.04G039900 Glyma.19G215600 Glyma.18G143500 Glyma.08G358600 Glyma.04G224700 Glyma.04G121000 Glyma.17G256700 Glyma.17G237900 Glyma.06G162700 Glyma.05G163700 Glyma.06G263300 Glyma.12G208500 Glyma.02G223100 Glyma.03G196200 Glyma.18G098600 Glyma.11G027100 Glyma.11G106900 Glyma.02G210600 Glyma.05G104600 Glyma.16G212400 Glyma.05G248900 Glyma.16G212700 Glyma.09G178500 Glyma.07G151400 Glyma.07G084500
Glyma.06G287400 Glyma.13G249500 Glyma.05G176900 Glyma.03G192500 Glyma.01G042700 Glyma.06G277400 Glyma.15G160700 Glyma.16G111600 Glyma.10G192200 Glyma.09G101700 Glyma.13G308400 Glyma.03G263900 Glyma.05G179400 Glyma.04G020300 Glyma.09G092200 Glyma.14G199800 Glyma.17G250200 Glyma.16G079800 Glyma.09G212100 Glyma.06G270200 Glyma.04G081600 Glyma.15G049100 Glyma.19G257000 Glyma.10G225700 Glyma.09G085100
Glyma.13G200200 Glyma.12G080800 Glyma.01G124900 Glyma.07G127700 Glyma.20G006100 Glyma.15G037600 Glyma.16G084800 Glyma.08G153500 Glyma.18G111400 Glyma.08G232400 Glyma.18G240400 Glyma.19G192700 Glyma.02G009300 Glyma.06G051000 Glyma.17G009400 Glyma.10G150700 Glyma.17G065400 Glyma.12G235900 Glyma.13G138700 Glyma.05G077700 Glyma.07G071300 Glyma.06G098700 Glyma.02G179500 Glyma.19G015700 Glyma.17G110200
Glyma.05G174600 Glyma.14G059300 Glyma.20G210800 Glyma.09G154200 Glyma.10G143400 Glyma.19G055900 Glyma.04G143900 Glyma.03G139500 Glyma.19G130700 Glyma.14G185200 Glyma.07G094600 Glyma.18G190300 Glyma.08G139600 Glyma.03G229400 Glyma.03G166000 Glyma.13G068900 Glyma.08G269800 Glyma.20G135000 Glyma.16G034700 Glyma.03G178000 Glyma.06G108700 Glyma.14G126300 Glyma.07G111700 Glyma.19G097600 Glyma.18G150100
Glyma.10G134100 Glyma.15G210800 Glyma.02G054800 Glyma.18G024800 Glyma.20G239300 Glyma.04G168900 Glyma.12G121000 Glyma.01G028500 Glyma.18G060100 Glyma.05G223500 Glyma.16G115200 Glyma.03G165900 Glyma.11G062100 Glyma.06G089700 Glyma.10G219700 Glyma.01G236100 Glyma.12G018200 Glyma.20G114000 Glyma.09G106900 Glyma.16G104500 Glyma.11G154600 Glyma.15G112900 Glyma.20G182200 Glyma.06G031000 Glyma.20G172000
Glyma.18G028200 Glyma.04G190800 Glyma.09G093500 Glyma.11G174500 Glyma.10G226700 Glyma.14G077800 Glyma.13G060400 Glyma.04G172100 Glyma.04G141800 Glyma.06G317200 Glyma.10G018900 Glyma.12G041400 Glyma.15G243300 Glyma.15G037500 Glyma.15G187400 Glyma.01G204300 Glyma.07G148400 Glyma.13G291600 Glyma.13G340700 Glyma.12G106600 Glyma.13G195500 Glyma.12G193700 Glyma.09G186400 Glyma.14G108500 Glyma.12G053000
Glyma.08G234100 Glyma.19G216200 Glyma.07G183600 Glyma.03G044500 Glyma.05G162700 Glyma.11G237400 Glyma.11G170400 Glyma.08G364900 Glyma.06G222000 Glyma.06G014900 Glyma.18G089400 Glyma.20G128900 Glyma.16G099800 Glyma.03G130900 Glyma.10G041300 Glyma.15G260200 Glyma.02G139900 Glyma.17G132800 Glyma.17G001400 Glyma.11G124800 Glyma.13G126200 Glyma.20G153000 Glyma.20G034500 Glyma.15G168200 Glyma.04G144100
Glyma.01G048900 Glyma.12G185100 Glyma.10G019900 Glyma.06G024700 Glyma.17G051900 Glyma.19G193100 Glyma.17G141500 Glyma.15G276500 Glyma.15G003800 Glyma.09G048900 Glyma.08G169800 Glyma.04G046200 Glyma.05G194900 Glyma.13G141700 Glyma.06G047300 Glyma.12G167800 Glyma.05G011600 Glyma.20G130400 Glyma.19G161900 Glyma.02G304700 Glyma.17G211900 Glyma.05G197700 Glyma.10G164500 Glyma.06G272100 Glyma.15G063700
Glyma.18G214900 Glyma.19G165500 Glyma.12G179300 Glyma.13G292100 Glyma.05G014100 Glyma.02G113700 Glyma.04G131700 Glyma.08G342000 Glyma.04G121200 Glyma.13G263600 Glyma.01G079000 Glyma.05G166900 Glyma.08G209100 Glyma.04G033400 Glyma.17G134500 Glyma.07G017200 Glyma.12G054400 Glyma.20G055300 Glyma.01G062300 Glyma.10G126900 Glyma.11G124900 Glyma.09G147200 Glyma.10G280800 Glyma.12G083000 Glyma.U040200
Glyma.10G025800 Glyma.16G158600 Glyma.07G142500 Glyma.17G212100 Glyma.20G221200 Glyma.19G166500 Glyma.11G185400 Glyma.10G128900 Glyma.15G232100 Glyma.10G259800 Glyma.08G239500 Glyma.13G365300 Glyma.04G159300 Glyma.12G156800 Glyma.01G000800 Glyma.10G170600 Glyma.08G321000 Glyma.04G026700 Glyma.01G143400 Glyma.08G136700 Glyma.03G254100 Glyma.10G195200 Glyma.18G172500 Glyma.13G029800 Glyma.03G193000
Glyma.18G196100 Glyma.16G043200 Glyma.04G183600 Glyma.07G033200 Glyma.16G204900 Glyma.06G230000 Glyma.08G280300 Glyma.05G140700 Glyma.07G203900 Glyma.06G050300 Glyma.20G002000 Glyma.03G154300 Glyma.02G229400 Glyma.06G015700 Glyma.19G201300 Glyma.01G164500 Glyma.14G080700 Glyma.13G125200 Glyma.17G168900 Glyma.01G036900 Glyma.03G056400 Glyma.06G100200 Glyma.15G173300 Glyma.13G010800 Glyma.12G213500
Glyma.06G195500 Glyma.15G240700 Glyma.05G238400 Glyma.19G251600 Glyma.07G188300 Glyma.16G083300 Glyma.02G032000 Glyma.07G168900 Glyma.19G111700 Glyma.19G050300 Glyma.13G169300 Glyma.02G010700 Glyma.18G015900 Glyma.02G256300 Glyma.11G012000 Glyma.14G045100 Glyma.U024100 Glyma.13G177800 Glyma.02G125600 Glyma.02G196000 Glyma.11G068300 Glyma.08G336900 Glyma.20G062000 Glyma.03G012600 Glyma.12G162200
Glyma.09G202000 Glyma.13G298100 Glyma.17G072700 Glyma.09G063500 Glyma.19G141800 Glyma.11G193600 Glyma.12G238700 Glyma.04G046800 Glyma.U001400 Glyma.14G047400 Glyma.18G231600 Glyma.07G169900 Glyma.07G235200 Glyma.09G061700 Glyma.16G020000 Glyma.10G254400 Glyma.18G146600 Glyma.19G023900 Glyma.17G102000 Glyma.16G177000 Glyma.01G102800 Glyma.06G100500 Glyma.15G150200 Glyma.04G118300 Glyma.07G049800
Glyma.06G223700 Glyma.09G205200 Glyma.06G228700 Glyma.10G132500 Glyma.17G188400 Glyma.18G069500 Glyma.18G164100 Glyma.13G317000 Glyma.20G200200 Glyma.04G086000 Glyma.05G160300 Glyma.20G017900 Glyma.01G044100 Glyma.20G071100 Glyma.05G136800 Glyma.18G065200 Glyma.17G116500 Glyma.20G117100 Glyma.04G219200 Glyma.10G246700 Glyma.01G142900 Glyma.12G087100 Glyma.04G031900 Glyma.03G156800 Glyma.13G025900
Glyma.11G063300 Glyma.14G011600 Glyma.20G027400 Glyma.19G217800 Glyma.08G301900 Glyma.03G044100 Glyma.16G182400 Glyma.17G067000 Glyma.17G166200 Glyma.16G192600 Glyma.10G095000 Glyma.02G075400 Glyma.18G092000 Glyma.06G069600 Glyma.10G267800 Glyma.08G211500 Glyma.06G243300 Glyma.10G059900 Glyma.11G004600 Glyma.11G164300 Glyma.14G167900 Glyma.13G157000 Glyma.15G084000 Glyma.14G003500 Glyma.18G258500
Glyma.17G085500 Glyma.13G361500 Glyma.04G087800 Glyma.17G116100 Glyma.01G055900 Glyma.18G248500 Glyma.13G279100 Glyma.17G262500 Glyma.03G140500 Glyma.13G267100 Glyma.05G173300 Glyma.03G021400 Glyma.18G141800 Glyma.16G077800 Glyma.18G041800 Glyma.01G008100 Glyma.02G146800 Glyma.09G260200 Glyma.10G283500 Glyma.19G084500 Glyma.05G173400 Glyma.04G033500 Glyma.16G113700 Glyma.09G267600 Glyma.06G084400
Glyma.10G261700 Glyma.11G187500 Glyma.20G090200 Glyma.08G200100 Glyma.03G113200 Glyma.13G030300 Glyma.09G129500 Glyma.13G193300 Glyma.08G260500 Glyma.17G012500 Glyma.04G225100 Glyma.04G110100 Glyma.15G211300 Glyma.06G153600 Glyma.07G180400 Glyma.01G107500 Glyma.19G132900 Glyma.05G135200 Glyma.20G204700 Glyma.08G358700 Glyma.03G035000 Glyma.10G069100 Glyma.17G025900 Glyma.02G058000 Glyma.03G085800
Glyma.17G058400 Glyma.10G019700 Glyma.20G007000 Glyma.13G079900 Glyma.16G082400 Glyma.07G066100 Glyma.13G271500 Glyma.14G024100 Glyma.06G158400 Glyma.06G306500 Glyma.10G130700 Glyma.12G167300 Glyma.08G284500 Glyma.13G202200 Glyma.09G241100 Glyma.03G226300 Glyma.06G168400 Glyma.13G157400 Glyma.07G147200 Glyma.15G023200 Glyma.U015600 Glyma.14G191500 Glyma.01G118900 Glyma.09G235400 Glyma.18G260700
Glyma.14G216200 Glyma.01G086700 Glyma.07G213900 Glyma.09G160100 Glyma.04G176800 Glyma.13G347000 Glyma.13G278300 Glyma.11G173300 Glyma.10G230900 Glyma.14G174100 Glyma.04G083800 Glyma.08G110600 Glyma.19G102100 Glyma.13G181100 Glyma.13G250200 Glyma.12G010800 Glyma.01G160600 Glyma.08G123900 Glyma.11G174300 Glyma.11G067600 Glyma.08G262500 Glyma.08G336100 Glyma.06G063200 Glyma.15G003100 Glyma.01G232300
Glyma.20G072500 Glyma.06G228900 Glyma.17G031400 Glyma.14G010900 Glyma.15G152600 Glyma.02G161600 Glyma.04G110700 Glyma.13G113400 Glyma.19G006700 Glyma.10G187400 Glyma.16G031100 Glyma.19G145500 Glyma.15G276700 Glyma.09G037600 Glyma.18G043600 Glyma.03G114100 Glyma.10G026300 Glyma.03G128200 Glyma.08G230800 Glyma.02G311700 Glyma.05G164700 Glyma.19G061300 Glyma.11G215900 Glyma.07G254700 Glyma.17G245700
Glyma.02G109900 Glyma.14G028200 Glyma.18G142700 Glyma.03G167100 Glyma.13G335600 Glyma.20G067300 Glyma.17G055300 Glyma.18G193300 Glyma.03G043500 Glyma.03G229600 Glyma.11G251000 Glyma.06G108400 Glyma.06G205800 Glyma.05G163500 Glyma.18G045000 Glyma.10G081600 Glyma.02G083100 Glyma.02G231500 Glyma.04G088100 Glyma.15G033700 Glyma.08G052300 Glyma.18G010600 Glyma.07G202400 Glyma.07G227500 Glyma.09G106800
Glyma.18G000200 Glyma.09G106700 Glyma.07G161600 Glyma.19G159100 Glyma.09G055800 Glyma.05G245400 Glyma.13G119800 Glyma.16G025900 Glyma.18G017400 Glyma.15G246700 Glyma.12G042500 Glyma.02G287400 Glyma.08G367300 Glyma.03G216300 Glyma.01G207100 Glyma.07G052900 Glyma.18G182600 Glyma.05G104300 Glyma.12G088200 Glyma.20G166400 Glyma.15G034000 Glyma.13G251800 Glyma.03G057500 Glyma.12G181300 Glyma.09G253500
Glyma.17G155200 Glyma.15G124800 Glyma.05G044900 Glyma.07G159300 Glyma.05G057000 Glyma.19G230500 Glyma.18G109300 Glyma.19G109500 Glyma.06G205900 Glyma.02G144900 Glyma.16G173600 Glyma.17G024400 Glyma.07G254200 Glyma.05G056400 Glyma.09G079100 Glyma.20G022400 Glyma.10G044600 Glyma.12G140200 Glyma.10G104100 Glyma.16G053000 Glyma.17G002700 Glyma.19G065300 Glyma.16G155100 Glyma.11G060100 Glyma.04G095300
Glyma.09G106600 Glyma.04G172200 Glyma.01G001300 Glyma.16G161500 Glyma.09G134400 Glyma.08G285500 Glyma.08G180300 Glyma.09G074000 Glyma.10G082600 Glyma.02G101200 Glyma.14G055300 Glyma.18G143800 Glyma.13G204900 Glyma.07G131400 Glyma.06G049700 Glyma.04G017000 Glyma.05G196000 Glyma.14G118200 Glyma.06G065400 Glyma.14G112500 Glyma.12G175800 Glyma.01G121700 Glyma.16G163400 Glyma.18G082900 Glyma.11G243300
Glyma.11G191400 Glyma.10G296200 Glyma.14G206500 Glyma.07G229400 Glyma.09G187800 Glyma.14G146200 Glyma.02G086000 Glyma.13G030800 Glyma.15G253100 Glyma.05G218500 Glyma.18G069800 Glyma.04G193100 Glyma.14G222500 Glyma.16G024500 Glyma.06G218000 Glyma.06G160300 Glyma.14G218000 Glyma.10G004900 Glyma.09G106400 Glyma.18G171000 Glyma.06G141800 Glyma.01G083800 Glyma.14G092700 Glyma.05G199800 Glyma.07G033100
Glyma.08G003500
